Amino acids and related molecules in Shewanella algae MARS 14
Subsystem of EMBL GEMs Shewanella algae MARS 14, a genome-scale metabolic model of Shewanella algae MARS 14. It holds 5 reactions and 2 genes.
The model file names no subsystems; reactions are grouped by the subsystem or pathway that their identifiers have in BiGG, VMH, KEGG or MetaCyc, so a group may be only a fragment of its pathway.

reaction | equation | compartment | EC | gene rule | PMID
Dihydroxy acid dehydratase  2 3 dihydroxy 3 methylpentanoate | (R)-2,3-Dihydroxy-3-methylpentanoate -> H2O + R 2 Oxo 3 methylpentanoate | cytosol | - | - | -
Isoleucine dehydrogenase | H2O + L-Isoleucine + Nicotinamide adenine dinucleotide <-> H+ + Nicotinamide adenine dinucleotide - reduced + Ammonium + R 2 Oxo 3 methylpentanoate | cytosol | 1.4.1.20, 1.4.1.9 | E1N14_RS12370 [WP_044734628_1] | -
Ornithine carbamoyltransferase | Carbamoyl phosphate + L Ornithine <-> L-Citrulline + H+ + Phosphate | cytosol | 2.1.3.3 | WP_039036118.1 | -
5 deoxyribos 5 ylhomocysteinase | H2O + S-Ribosyl-L-homocysteine -> L-Homocysteine + D-Ribose | cytosol | 4.4.1.21 | - | -
O succinylhomoserine lyase  methanethiol | O-Succinyl-L-homoserine + Methanethiol -> H+ + L-Methionine + Succinate | cytosol | 4.2.99.9 | - | -